AGORA2 Klebsiella pneumoniae ERR2221372: Fatty acid synthesis
Organism: Klebsiella pneumoniae ERR2221372
127 reactions and 12 genes.
Reactions are grouped by the subsystem they have in other AGORA2 strains.

1. 10-methyl-trans-undec-2-enoyl-ACPNAD+ oxidoreductase (A-specific), EC 1.3.1.9
   10-methyl-trans-undec-2-enoyl-ACP + H+ + NADH -> 10-methyl-undecanoyl-ACP + NAD+  (cytoplasm)
   Genes: ERR2221372.contigs.RAST.CDS.3314

2. 10-methyl-undecanoyl-ACPmalonyl-[acyl-carrier-protein] C-acyltransferase (decarboxylating), EC 2.3.1.41
   10-methyl-undecanoyl-ACP + H+ + Malonyl-[acyl-carrier protein] -> 12-methyl-3-oxo-tridecanoyl-ACP + acyl carrier protein + CO2  (cytoplasm)
   Genes: ERR2221372.contigs.RAST.CDS.1896 and ERR2221372.contigs.RAST.CDS.1892

3. 12-methyl-3-oxo-tridecanoyl-ACPNADP+ oxidoreductase, EC 1.1.1.100
   12-methyl-3-oxo-tridecanoyl-ACP + H+ + NADPH <-> 12-methyl-3-hydroxy-tridecanoyl-ACP + NADP+  (cytoplasm)
   Genes: ERR2221372.contigs.RAST.CDS.1894 or ERR2221372.contigs.RAST.CDS.4962 or ERR2221372.contigs.RAST.CDS.787 or ERR2221372.contigs.RAST.CDS.1014

4. Fatty-acyl-ACP synthase (n-C14:0ACP), reversed
   acyl carrier protein + CO2 + H2O + Myristoyl-ACP (n-C14:0ACP) + 2 NADP+ -> Dodecanoyl-ACP (n-C12:0ACP) + 3 H+ + Malonyl-[acyl-carrier protein] + 2 NADPH  (cytoplasm)

5. 3-oxoacyl-[acyl-carrier-protein] synthase (n-C14:0), EC 2.3.1.41
   Dodecanoyl-ACP (n-C12:0ACP) + H+ + Malonyl-[acyl-carrier protein] -> 3-Oxotetradecanoyl-[acyl-carrier protein] + acyl carrier protein + CO2  (cytoplasm)
   Genes: (ERR2221372.contigs.RAST.CDS.1896 and ERR2221372.contigs.RAST.CDS.1892) or ERR2221372.contigs.RAST.CDS.3522

6. 3-oxoacyl-[acyl-carrier-protein] reductase (n-C14:0), EC 1.1.1.100
   3-Oxotetradecanoyl-[acyl-carrier protein] + H+ + NADPH <-> (R)-3-Hydroxytetradecanoyl-[acyl-carrier protein] + NADP+  (cytoplasm)
   Genes: ERR2221372.contigs.RAST.CDS.1014 or ERR2221372.contigs.RAST.CDS.787 or ERR2221372.contigs.RAST.CDS.4962 or ERR2221372.contigs.RAST.CDS.1894

7. 3-hydroxyacyl-[acyl-carrier-protein] dehydratase (n-C14:0), EC 4.2.1.59
   (R)-3-Hydroxytetradecanoyl-[acyl-carrier protein] -> H2O + trans-Tetradec-2-enoyl-[acyl-carrier protein]  (cytoplasm)

8. enoyl-[acyl-carrier-protein] reductase (NADH) (n-C14:0), EC 1.3.1.9
   H+ + NADH + trans-Tetradec-2-enoyl-[acyl-carrier protein] -> Myristoyl-ACP (n-C14:0ACP) + NAD+  (cytoplasm)
   Genes: ERR2221372.contigs.RAST.CDS.3314

9. 3-oxoacyl-[acyl-carrier-protein] synthase (n-C16:0), EC 2.3.1.41
   H+ + Malonyl-[acyl-carrier protein] + Myristoyl-ACP (n-C14:0ACP) -> 3-Oxohexadecanoyl-[acyl-carrier protein] + acyl carrier protein + CO2  (cytoplasm)
   Genes: (ERR2221372.contigs.RAST.CDS.1896 and ERR2221372.contigs.RAST.CDS.1892) or ERR2221372.contigs.RAST.CDS.3522

10. 3-oxoacyl-[acyl-carrier-protein] reductase (n-C16:0), EC 1.1.1.100
   3-Oxohexadecanoyl-[acyl-carrier protein] + H+ + NADPH <-> R-3-hydroxypalmitoyl-[acyl-carrier protein] + NADP+  (cytoplasm)
   Genes: ERR2221372.contigs.RAST.CDS.4962 or ERR2221372.contigs.RAST.CDS.1894 or ERR2221372.contigs.RAST.CDS.787 or ERR2221372.contigs.RAST.CDS.1014

11. 3-hydroxyacyl-[acyl-carrier-protein] dehydratase (n-C16:0), EC 4.2.1.59
   R-3-hydroxypalmitoyl-[acyl-carrier protein] -> H2O + trans-Hexadec-2-enoyl-[acyl-carrier protein]  (cytoplasm)

12. enoyl-[acyl-carrier-protein] reductase (NADH) (n-C16:0), EC 1.3.1.9
   H+ + NADH + trans-Hexadec-2-enoyl-[acyl-carrier protein] -> NAD+ + Palmitoyl-ACP (n-C16:0ACP)  (cytoplasm)
   Genes: ERR2221372.contigs.RAST.CDS.3314

13. 3-oxoacyl-[acyl-carrier-protein] synthase (n-C18:0), EC 2.3.1.41
   H+ + Malonyl-[acyl-carrier protein] + Palmitoyl-ACP (n-C16:0ACP) -> 3-Oxooctadecanoyl-[acyl-carrier protein] + acyl carrier protein + CO2  (cytoplasm)
   Genes: ERR2221372.contigs.RAST.CDS.1896 and ERR2221372.contigs.RAST.CDS.1892

14. 3-oxoacyl-[acyl-carrier-protein] reductase (n-C18:0), EC 1.1.1.100
   3-Oxooctadecanoyl-[acyl-carrier protein] + H+ + NADPH <-> (R)-3-Hydroxyoctadecanoyl-[acyl-carrier protein] + NADP+  (cytoplasm)
   Genes: ERR2221372.contigs.RAST.CDS.1894 or ERR2221372.contigs.RAST.CDS.4962 or ERR2221372.contigs.RAST.CDS.787 or ERR2221372.contigs.RAST.CDS.1014

15. 3-hydroxyacyl-[acyl-carrier-protein] dehydratase (n-C18:0), EC 4.2.1.59
   (R)-3-Hydroxyoctadecanoyl-[acyl-carrier protein] -> H2O + trans-octadec-2-enoyl-[acyl-carrier protein]  (cytoplasm)

16. enoyl-[acyl-carrier-protein] reductase (NADH) (n-C18:0), EC 1.3.1.9
   H+ + NADH + trans-octadec-2-enoyl-[acyl-carrier protein] -> NAD+ + Octadecanoyl-ACP (n-C18:0ACP)  (cytoplasm)
   Genes: ERR2221372.contigs.RAST.CDS.3314

17. 3-oxoacyl-[acyl-carrier-protein] synthase (n-C10:0), EC 2.3.1.41
   H+ + Malonyl-[acyl-carrier protein] + Octanoyl-ACP (n-C8:0ACP) -> 3-Oxodecanoyl-[acyl-carrier protein] + acyl carrier protein + CO2  (cytoplasm)
   Genes: (ERR2221372.contigs.RAST.CDS.1892 and ERR2221372.contigs.RAST.CDS.1896) or ERR2221372.contigs.RAST.CDS.3522

18. 3-oxoacyl-[acyl-carrier-protein] reductase (n-C10:0), EC 1.1.1.100
   3-Oxodecanoyl-[acyl-carrier protein] + H+ + NADPH <-> (R)-3-Hydroxydecanoyl-[acyl-carrier protein] + NADP+  (cytoplasm)
   Genes: ERR2221372.contigs.RAST.CDS.1894 or ERR2221372.contigs.RAST.CDS.4962 or ERR2221372.contigs.RAST.CDS.1014 or ERR2221372.contigs.RAST.CDS.787

19. 3-hydroxyacyl-[acyl-carrier-protein] dehydratase (n-C10:0), EC 4.2.1.59
   (R)-3-Hydroxydecanoyl-[acyl-carrier protein] -> H2O + trans-Dec-2-enoyl-[acyl-carrier protein]  (cytoplasm)

20. enoyl-[acyl-carrier-protein] reductase (NADH) (n-C10:0), EC 1.3.1.9
   H+ + NADH + trans-Dec-2-enoyl-[acyl-carrier protein] -> Decanoyl-ACP (n-C10:0ACP) + NAD+  (cytoplasm)
   Genes: ERR2221372.contigs.RAST.CDS.3314

21. 3-oxoacyl-[acyl-carrier-protein] synthase (n-C12:0), EC 2.3.1.41
   Decanoyl-ACP (n-C10:0ACP) + H+ + Malonyl-[acyl-carrier protein] -> 3-Oxododecanoyl-[acyl-carrier protein] + acyl carrier protein + CO2  (cytoplasm)
   Genes: (ERR2221372.contigs.RAST.CDS.1892 and ERR2221372.contigs.RAST.CDS.1896) or ERR2221372.contigs.RAST.CDS.3522

22. 3-oxoacyl-[acyl-carrier-protein] reductase (n-C12:0), EC 1.1.1.100
   3-Oxododecanoyl-[acyl-carrier protein] + H+ + NADPH <-> (R)-3-Hydroxydodecanoyl-[acyl-carrier protein] + NADP+  (cytoplasm)
   Genes: ERR2221372.contigs.RAST.CDS.787 or ERR2221372.contigs.RAST.CDS.1014 or ERR2221372.contigs.RAST.CDS.4962 or ERR2221372.contigs.RAST.CDS.1894

23. 3-hydroxyacyl-[acyl-carrier-protein] dehydratase (n-C12:0), EC 4.2.1.59
   (R)-3-Hydroxydodecanoyl-[acyl-carrier protein] -> H2O + trans-Dodec-2-enoyl-[acyl-carrier protein]  (cytoplasm)

24. enoyl-[acyl-carrier-protein] reductase (NADH) (n-C12:0), EC 1.3.1.9
   H+ + NADH + trans-Dodec-2-enoyl-[acyl-carrier protein] -> Dodecanoyl-ACP (n-C12:0ACP) + NAD+  (cytoplasm)
   Genes: ERR2221372.contigs.RAST.CDS.3314

25. 10-methyl-dodecanoyl-ACPmalonyl-[acyl-carrier-protein] C-acyltransferase (decarboxylating), EC 2.3.1.41
   10-methyl-dodecanoyl-ACP + H+ + Malonyl-[acyl-carrier protein] -> 12-methyl-3-oxo-tetra-decanoyl-ACP + acyl carrier protein + CO2  (cytoplasm)
   Genes: ERR2221372.contigs.RAST.CDS.1896 and ERR2221372.contigs.RAST.CDS.1892

26. 12-methyl-3-oxo-tetra-decanoyl-ACPNADP+ oxidoreductase, EC 1.1.1.100
   12-methyl-3-oxo-tetra-decanoyl-ACP + H+ + NADPH <-> 12-methyl-3-hydroxy-tetra-decanoyl-ACP + NADP+  (cytoplasm)
   Genes: ERR2221372.contigs.RAST.CDS.1014 or ERR2221372.contigs.RAST.CDS.787 or ERR2221372.contigs.RAST.CDS.1894 or ERR2221372.contigs.RAST.CDS.4962

27. 12-methyl-3-hydroxy-tetra-decanoyl-ACP hydro-lyase, EC 4.2.1.59
   12-methyl-3-hydroxy-tetra-decanoyl-ACP -> 12-methyl-trans-tetra-dec-2-enoyl-ACP + H2O  (cytoplasm)

28. 12-methyl-trans-tetra-dec-2-enoyl-ACPNAD+ oxidoreductase (A-specific), EC 1.3.1.9
   12-methyl-trans-tetra-dec-2-enoyl-ACP + H+ + NADH -> 12-methyl-tetra-decanoyl-ACP + NAD+  (cytoplasm)
   Genes: ERR2221372.contigs.RAST.CDS.3314

29. 12-methyl-tetra-decanoyl-ACPmalonyl-[acyl-carrier-protein] C-acyltransferase (decarboxylating), EC 2.3.1.41
   12-methyl-tetra-decanoyl-ACP + H+ + Malonyl-[acyl-carrier protein] -> 14-methyl-3-oxo-hexa-decanoyl-ACP + acyl carrier protein + CO2  (cytoplasm)
   Genes: ERR2221372.contigs.RAST.CDS.1892 and ERR2221372.contigs.RAST.CDS.1896

30. 14-methyl-3-oxo-hexa-decanoyl-ACPNADP+ oxidoreductase, EC 1.1.1.100
   14-methyl-3-oxo-hexa-decanoyl-ACP + H+ + NADPH <-> 14-methyl-3-hydroxy-hexa-decanoyl-ACP + NADP+  (cytoplasm)
   Genes: ERR2221372.contigs.RAST.CDS.1894 or ERR2221372.contigs.RAST.CDS.4962 or ERR2221372.contigs.RAST.CDS.1014 or ERR2221372.contigs.RAST.CDS.787

31. 14-methyl-3-hydroxy-hexa-decanoyl-ACP hydro-lyase, EC 4.2.1.59
   14-methyl-3-hydroxy-hexa-decanoyl-ACP -> 14-methyl-trans-hexa-dec-2-enoyl-ACP + H2O  (cytoplasm)

32. 14-methyl-trans-hexa-dec-2-enoyl-ACPNAD+ oxidoreductase (A-specific), EC 1.3.1.9
   14-methyl-trans-hexa-dec-2-enoyl-ACP + H+ + NADH -> 14-methyl-hexa-decanoyl-ACP + NAD+  (cytoplasm)
   Genes: ERR2221372.contigs.RAST.CDS.3314

33. 11-methyl-dodecanoyl-ACPmalonyl-[acyl-carrier-protein] C-acyltransferase (decarboxylating), EC 2.3.1.41
   11-methyl-dodecanoyl-ACP + H+ + Malonyl-[acyl-carrier protein] -> 13-methyl-3-oxo-tetra-decanoyl-ACP + acyl carrier protein + CO2  (cytoplasm)
   Genes: ERR2221372.contigs.RAST.CDS.1896 and ERR2221372.contigs.RAST.CDS.1892

34. 13-methyl-3-oxo-tetra-decanoyl-ACPNADP+ oxidoreductase, EC 1.1.1.100
   13-methyl-3-oxo-tetra-decanoyl-ACP + H+ + NADPH <-> 13-methyl-3-hydroxy-tetra-decanoyl-ACP + NADP+  (cytoplasm)
   Genes: ERR2221372.contigs.RAST.CDS.1014 or ERR2221372.contigs.RAST.CDS.787 or ERR2221372.contigs.RAST.CDS.4962 or ERR2221372.contigs.RAST.CDS.1894

35. 13-methyl-3-hydroxy-tetra-decanoyl-ACP hydro-lyase, EC 4.2.1.59
   13-methyl-3-hydroxy-tetra-decanoyl-ACP -> 13-methyl-trans-tetra-dec-2-enoyl-ACP + H2O  (cytoplasm)

36. 13-methyl-trans-tetra-dec-2-enoyl-ACPNAD+ oxidoreductase (A-specific), EC 1.3.1.9
   13-methyl-trans-tetra-dec-2-enoyl-ACP + H+ + NADH -> 13-methyl-tetra-decanoyl-ACP + NAD+  (cytoplasm)
   Genes: ERR2221372.contigs.RAST.CDS.3314

37. 13-methyl-tetra-decanoyl-ACPmalonyl-[acyl-carrier-protein] C-acyltransferase (decarboxylating), EC 2.3.1.41
   13-methyl-tetra-decanoyl-ACP + H+ + Malonyl-[acyl-carrier protein] -> 15-methyl-3-oxo-hexa-decanoyl-ACP + acyl carrier protein + CO2  (cytoplasm)
   Genes: ERR2221372.contigs.RAST.CDS.1896 and ERR2221372.contigs.RAST.CDS.1892

38. 15-methyl-3-oxo-hexa-decanoyl-ACPNADP+ oxidoreductase, EC 1.1.1.100
   15-methyl-3-oxo-hexa-decanoyl-ACP + H+ + NADPH <-> 15-methyl-3-hydroxy-hexa-decanoyl-ACP + NADP+  (cytoplasm)
   Genes: ERR2221372.contigs.RAST.CDS.787 or ERR2221372.contigs.RAST.CDS.1014 or ERR2221372.contigs.RAST.CDS.1894 or ERR2221372.contigs.RAST.CDS.4962

39. 15-methyl-3-hydroxy-hexa-decanoyl-ACP hydro-lyase, EC 4.2.1.59
   15-methyl-3-hydroxy-hexa-decanoyl-ACP -> 15-methyl-trans-hexa-dec-2-enoyl-ACP + H2O  (cytoplasm)

40. 15-methyl-trans-hexa-dec-2-enoyl-ACPNAD+ oxidoreductase (A-specific), EC 1.3.1.9
   15-methyl-trans-hexa-dec-2-enoyl-ACP + H+ + NADH -> 15-methyl-hexa-decanoyl-ACP + NAD+  (cytoplasm)
   Genes: ERR2221372.contigs.RAST.CDS.3314

41. 12-methyl-tridecanoyl-ACPmalonyl-[acyl-carrier-protein] C-acyltransferase (decarboxylating), EC 2.3.1.41
   12-methyl-tridecanoyl-ACP + H+ + Malonyl-[acyl-carrier protein] -> 14-methyl-3-oxo-pentadecanoyl-ACP + acyl carrier protein + CO2  (cytoplasm)
   Genes: ERR2221372.contigs.RAST.CDS.1892 and ERR2221372.contigs.RAST.CDS.1896

42. 14-methyl-3-oxo-pentadecanoyl-ACPNADP+ oxidoreductase, EC 1.1.1.100
   14-methyl-3-oxo-pentadecanoyl-ACP + H+ + NADPH <-> 14-methyl-3-hydroxy-pentadecanoyl-ACP + NADP+  (cytoplasm)
   Genes: ERR2221372.contigs.RAST.CDS.1894 or ERR2221372.contigs.RAST.CDS.4962 or ERR2221372.contigs.RAST.CDS.787 or ERR2221372.contigs.RAST.CDS.1014

43. 2-methylpropionyl-ACPmalonyl-[acyl-carrier-protein] C-acyltransferase (decarboxylating), EC 2.3.1.41
   2-methylpropionyl-ACP,isobutyryl-ACP + H+ + Malonyl-[acyl-carrier protein] -> 4-methyl-3-oxo-pentanoyl-ACP + acyl carrier protein + CO2  (cytoplasm)
   Genes: ERR2221372.contigs.RAST.CDS.1892 and ERR2221372.contigs.RAST.CDS.1896

44. 4-methyl-3-oxo-pentanoyl-ACPNADP+ oxidoreductase, EC 1.1.1.100
   4-methyl-3-oxo-pentanoyl-ACP + H+ + NADPH <-> 4-methyl-3-hydroxy-pentanoyl-ACP + NADP+  (cytoplasm)
   Genes: ERR2221372.contigs.RAST.CDS.787 or ERR2221372.contigs.RAST.CDS.1014 or ERR2221372.contigs.RAST.CDS.4962 or ERR2221372.contigs.RAST.CDS.1894

45. 3-methylbutanoyl-ACPmalonyl-[acyl-carrier-protein] C-acyltransferase (decarboxylating), EC 2.3.1.41
   3-methylbutanoyl-ACP,isovaleryl-ACP + H+ + Malonyl-[acyl-carrier protein] -> 5-methyl-3-oxo-hexanoyl-ACP + acyl carrier protein + CO2  (cytoplasm)
   Genes: ERR2221372.contigs.RAST.CDS.1892 and ERR2221372.contigs.RAST.CDS.1896

46. 5-methyl-3-oxo-hexanoyl-ACPNADP+ oxidoreductase, EC 1.1.1.100
   5-methyl-3-oxo-hexanoyl-ACP + H+ + NADPH <-> 5-methyl-3-hydroxy-hexanoyl-ACP + NADP+  (cytoplasm)
   Genes: ERR2221372.contigs.RAST.CDS.787 or ERR2221372.contigs.RAST.CDS.1014 or ERR2221372.contigs.RAST.CDS.4962 or ERR2221372.contigs.RAST.CDS.1894

47. 5-methyl-3-hydroxy-hexanoyl-ACP hydro-lyase, EC 4.2.1.59
   5-methyl-3-hydroxy-hexanoyl-ACP -> 5-methyl-trans-hex-2-enoyl-ACP + H2O  (cytoplasm)

48. 5-methyl-trans-hex-2-enoyl-ACPNAD+ oxidoreductase (A-specific), EC 1.3.1.9
   5-methyl-trans-hex-2-enoyl-ACP + H+ + NADH -> 5-methyl-hexanoyl-ACP + NAD+  (cytoplasm)
   Genes: ERR2221372.contigs.RAST.CDS.3314

49. 5-methyl-hexanoyl-ACPmalonyl-[acyl-carrier-protein] C-acyltransferase (decarboxylating), EC 2.3.1.41
   5-methyl-hexanoyl-ACP + H+ + Malonyl-[acyl-carrier protein] -> 7-methyl-3-oxo-octanoyl-ACP + acyl carrier protein + CO2  (cytoplasm)
   Genes: ERR2221372.contigs.RAST.CDS.1892 and ERR2221372.contigs.RAST.CDS.1896

50. 7-methyl-3-oxo-octanoyl-ACPNADP+ oxidoreductase, EC 1.1.1.100
   7-methyl-3-oxo-octanoyl-ACP + H+ + NADPH <-> 7-methyl-3-hydroxy-octanoyl-ACP + NADP+  (cytoplasm)
   Genes: ERR2221372.contigs.RAST.CDS.1894 or ERR2221372.contigs.RAST.CDS.4962 or ERR2221372.contigs.RAST.CDS.787 or ERR2221372.contigs.RAST.CDS.1014

51. 7-methyl-3-hydroxy-octanoyl-ACP hydro-lyase, EC 4.2.1.59
   7-methyl-3-hydroxy-octanoyl-ACP -> 7-methyl-trans-oct-2-enoyl-ACP + H2O  (cytoplasm)

52. 7-methyl-trans-oct-2-enoyl-ACPNAD+ oxidoreductase (A-specific), EC 1.3.1.9
   7-methyl-trans-oct-2-enoyl-ACP + H+ + NADH -> 7-methyl-octanoyl-ACP + NAD+  (cytoplasm)
   Genes: ERR2221372.contigs.RAST.CDS.3314

53. 7-methyl-octanoyl-ACPmalonyl-[acyl-carrier-protein] C-acyltransferase (decarboxylating), EC 2.3.1.41
   7-methyl-octanoyl-ACP + H+ + Malonyl-[acyl-carrier protein] -> 9-methyl-3-oxo-decanoyl-ACP + acyl carrier protein + CO2  (cytoplasm)
   Genes: ERR2221372.contigs.RAST.CDS.1892 and ERR2221372.contigs.RAST.CDS.1896

54. 9-methyl-3-oxo-decanoyl-ACPNADP+ oxidoreductase, EC 1.1.1.100
   9-methyl-3-oxo-decanoyl-ACP + H+ + NADPH <-> 9-methyl-3-hydroxy-decanoyl-ACP + NADP+  (cytoplasm)
   Genes: ERR2221372.contigs.RAST.CDS.1894 or ERR2221372.contigs.RAST.CDS.4962 or ERR2221372.contigs.RAST.CDS.787 or ERR2221372.contigs.RAST.CDS.1014

55. 9-methyl-3-hydroxy-decanoyl-ACP hydro-lyase, EC 4.2.1.59
   9-methyl-3-hydroxy-decanoyl-ACP -> 9-methyl-trans-dec-2-enoyl-ACP + H2O  (cytoplasm)

56. 9-methyl-trans-dec-2-enoyl-ACPNAD+ oxidoreductase (A-specific), EC 1.3.1.9
   9-methyl-trans-dec-2-enoyl-ACP + H+ + NADH -> 9-methyl-decanoyl-ACP + NAD+  (cytoplasm)
   Genes: ERR2221372.contigs.RAST.CDS.3314

57. 9-methyl-decanoyl-ACPmalonyl-[acyl-carrier-protein] C-acyltransferase (decarboxylating), EC 2.3.1.41
   9-methyl-decanoyl-ACP + H+ + Malonyl-[acyl-carrier protein] -> 11-methyl-3-oxo-dodecanoyl-ACP + acyl carrier protein + CO2  (cytoplasm)
   Genes: ERR2221372.contigs.RAST.CDS.1896 and ERR2221372.contigs.RAST.CDS.1892

58. 11-methyl-3-oxo-dodecanoyl-ACPNADP+ oxidoreductase, EC 1.1.1.100
   11-methyl-3-oxo-dodecanoyl-ACP + H+ + NADPH <-> 11-methyl-3-hydroxy-dodecanoyl-ACP + NADP+  (cytoplasm)
   Genes: ERR2221372.contigs.RAST.CDS.1014 or ERR2221372.contigs.RAST.CDS.787 or ERR2221372.contigs.RAST.CDS.4962 or ERR2221372.contigs.RAST.CDS.1894

59. 11-methyl-3-hydroxy-dodecanoyl-ACP hydro-lyase, EC 4.2.1.59
   11-methyl-3-hydroxy-dodecanoyl-ACP -> 11-methyl-trans-dodec-2-enoyl-ACP + H2O  (cytoplasm)

60. 11-methyl-trans-dodec-2-enoyl-ACPNAD+ oxidoreductase (A-specific), EC 1.3.1.9
   11-methyl-trans-dodec-2-enoyl-ACP + H+ + NADH -> 11-methyl-dodecanoyl-ACP + NAD+  (cytoplasm)
   Genes: ERR2221372.contigs.RAST.CDS.3314

61. 4-methyl-3-oxo-hexanoyl-ACPmalonyl-[acyl-carrier-protein] C-acyltransferase (decarboxylating), EC 2.3.1.41
   2-methylbutanoyl-ACP,2-methylbutyryl-ACP + H+ + Malonyl-[acyl-carrier protein] -> 4-methyl-3-oxo-hexanoyl-ACP + acyl carrier protein + CO2  (cytoplasm)
   Genes: ERR2221372.contigs.RAST.CDS.1892 and ERR2221372.contigs.RAST.CDS.1896

62. 4-methyl-3-oxo-hexanoyl-ACPNADP+ oxidoreductase, EC 1.1.1.100
   4-methyl-3-oxo-hexanoyl-ACP + H+ + NADPH <-> 4-methyl-3-hydroxy-hexanoyl-ACP + NADP+  (cytoplasm)
   Genes: ERR2221372.contigs.RAST.CDS.1014 or ERR2221372.contigs.RAST.CDS.787 or ERR2221372.contigs.RAST.CDS.4962 or ERR2221372.contigs.RAST.CDS.1894

63. 4-methyl-3-hydroxy-hexanoyl-ACP hydro-lyase, EC 4.2.1.59
   4-methyl-3-hydroxy-hexanoyl-ACP -> 4-methyl-trans-hex-2-enoyl-ACP + H2O  (cytoplasm)

64. 4-methyl-trans-hex-2-enoyl-ACPNAD+ oxidoreductase (A-specific), EC 1.3.1.9
   4-methyl-trans-hex-2-enoyl-ACP + H+ + NADH -> 4-methyl-hexanoyl-ACP + NAD+  (cytoplasm)
   Genes: ERR2221372.contigs.RAST.CDS.3314

65. 4-methyl-hexanoyl-ACPmalonyl-[acyl-carrier-protein] C-acyltransferase (decarboxylating), EC 2.3.1.41
   4-methyl-hexanoyl-ACP + H+ + Malonyl-[acyl-carrier protein] -> 6-methyl-3-oxo-octanoyl-ACP + acyl carrier protein + CO2  (cytoplasm)
   Genes: ERR2221372.contigs.RAST.CDS.1896 and ERR2221372.contigs.RAST.CDS.1892

66. 6-methyl-3-oxo-octanoyl-ACPNADP+ oxidoreductase, EC 1.1.1.100
   6-methyl-3-oxo-octanoyl-ACP + H+ + NADPH <-> 6-methyl-3-hydroxy-octanoyl-ACP + NADP+  (cytoplasm)
   Genes: ERR2221372.contigs.RAST.CDS.1894 or ERR2221372.contigs.RAST.CDS.4962 or ERR2221372.contigs.RAST.CDS.787 or ERR2221372.contigs.RAST.CDS.1014

67. 6-methyl-3-hydroxy-octanoyl-ACP hydro-lyase, EC 4.2.1.59
   6-methyl-3-hydroxy-octanoyl-ACP -> 6-methyl-trans-oct-2-enoyl-ACP + H2O  (cytoplasm)

68. 6-methyl-trans-oct-2-enoyl-ACPNAD+ oxidoreductase (A-specific), EC 1.3.1.9
   6-methyl-trans-oct-2-enoyl-ACP + H+ + NADH -> 6-methyl-octanoyl-ACP + NAD+  (cytoplasm)
   Genes: ERR2221372.contigs.RAST.CDS.3314

69. 6-methyl-octanoyl-ACPmalonyl-[acyl-carrier-protein] C-acyltransferase (decarboxylating), EC 2.3.1.41
   6-methyl-octanoyl-ACP + H+ + Malonyl-[acyl-carrier protein] -> 8-methyl-3-oxo-decanoyl-ACP + acyl carrier protein + CO2  (cytoplasm)
   Genes: ERR2221372.contigs.RAST.CDS.1892 and ERR2221372.contigs.RAST.CDS.1896

70. 8-methyl-3-oxo-decanoyl-ACPNADP+ oxidoreductase, EC 1.1.1.100
   8-methyl-3-oxo-decanoyl-ACP + H+ + NADPH <-> 8-methyl-3-hydroxy-decanoyl-ACP + NADP+  (cytoplasm)
   Genes: ERR2221372.contigs.RAST.CDS.1014 or ERR2221372.contigs.RAST.CDS.787 or ERR2221372.contigs.RAST.CDS.1894 or ERR2221372.contigs.RAST.CDS.4962

71. 8-methyl-3-hydroxy-decanoyl-ACP hydro-lyase, EC 4.2.1.59
   8-methyl-3-hydroxy-decanoyl-ACP -> 8-methyl-trans-dec-2-enoyl-ACP + H2O  (cytoplasm)

72. 8-methyl-trans-dec-2-enoyl-ACPNAD+ oxidoreductase (A-specific), EC 1.3.1.9
   8-methyl-trans-dec-2-enoyl-ACP + H+ + NADH -> 8-methyl-decanoyl-ACP + NAD+  (cytoplasm)
   Genes: ERR2221372.contigs.RAST.CDS.3314

73. 8-methyl-decanoyl-ACPmalonyl-[acyl-carrier-protein] C-acyltransferase (decarboxylating), EC 2.3.1.41
   8-methyl-decanoyl-ACP + H+ + Malonyl-[acyl-carrier protein] -> 10-methyl-3-oxo-dodecanoyl-ACP + acyl carrier protein + CO2  (cytoplasm)
   Genes: ERR2221372.contigs.RAST.CDS.1892 and ERR2221372.contigs.RAST.CDS.1896

74. 10-methyl-3-oxo-dodecanoyl-ACPNADP+ oxidoreductase, EC 1.1.1.100
   10-methyl-3-oxo-dodecanoyl-ACP + H+ + NADPH <-> 10-methyl-3-hydroxy-dodecanoyl-ACP + NADP+  (cytoplasm)
   Genes: ERR2221372.contigs.RAST.CDS.4962 or ERR2221372.contigs.RAST.CDS.1894 or ERR2221372.contigs.RAST.CDS.787 or ERR2221372.contigs.RAST.CDS.1014

75. 10-methyl-3-hydroxy-dodecanoyl-ACP hydro-lyase, EC 4.2.1.59
   10-methyl-3-hydroxy-dodecanoyl-ACP -> 10-methyl-trans-dodec-2-enoyl-ACP + H2O  (cytoplasm)

76. 10-methyl-trans-dodec-2-enoyl-ACPNAD+ oxidoreductase (A-specific), EC 1.3.1.9
   10-methyl-trans-dodec-2-enoyl-ACP + H+ + NADH -> 10-methyl-dodecanoyl-ACP + NAD+  (cytoplasm)
   Genes: ERR2221372.contigs.RAST.CDS.3314

77. 4-methyl-pentanoyl-ACPmalonyl-[acyl-carrier-protein] C-acyltransferase (decarboxylating), EC 2.3.1.41
   4-methyl-pentanoyl-ACP + H+ + Malonyl-[acyl-carrier protein] -> 6-methyl-3-oxo-heptanoyl-ACP + acyl carrier protein + CO2  (cytoplasm)
   Genes: ERR2221372.contigs.RAST.CDS.1892 and ERR2221372.contigs.RAST.CDS.1896

78. 6-methyl-3-oxo-heptanoyl-ACPNADP+ oxidoreductase, EC 1.1.1.100
   6-methyl-3-oxo-heptanoyl-ACP + H+ + NADPH <-> 6-methyl-3-hydroxy-heptanoyl-ACP + NADP+  (cytoplasm)
   Genes: ERR2221372.contigs.RAST.CDS.4962 or ERR2221372.contigs.RAST.CDS.1894 or ERR2221372.contigs.RAST.CDS.1014 or ERR2221372.contigs.RAST.CDS.787

79. 3-oxoacyl-[acyl-carrier-protein] synthase (n-C6:0), EC 2.3.1.41
   Butyryl-ACP (n-C4:0ACP) + H+ + Malonyl-[acyl-carrier protein] -> 3-Oxohexanoyl-[acyl-carrier protein] + acyl carrier protein + CO2  (cytoplasm)
   Genes: (ERR2221372.contigs.RAST.CDS.1896 and ERR2221372.contigs.RAST.CDS.1892) or ERR2221372.contigs.RAST.CDS.3522

80. 3-oxoacyl-[acyl-carrier-protein] reductase (n-C6:0), EC 1.1.1.100
   3-Oxohexanoyl-[acyl-carrier protein] + H+ + NADPH <-> (R)-3-Hydroxyhexanoyl-[acyl-carrier protein] + NADP+  (cytoplasm)
   Genes: ERR2221372.contigs.RAST.CDS.4962 or ERR2221372.contigs.RAST.CDS.1894 or ERR2221372.contigs.RAST.CDS.1014 or ERR2221372.contigs.RAST.CDS.787

81. 3-hydroxyacyl-[acyl-carrier-protein] dehydratase (n-C6:0), EC 4.2.1.59
   (R)-3-Hydroxyhexanoyl-[acyl-carrier protein] -> H2O + trans-Hex-2-enoyl-[acyl-carrier protein]  (cytoplasm)

82. enoyl-[acyl-carrier-protein] reductase (NADH) (n-C6:0), EC 1.3.1.9
   H+ + NADH + trans-Hex-2-enoyl-[acyl-carrier protein] -> Hexanoyl-ACP (n-C6:0ACP) + NAD+  (cytoplasm)
   Genes: ERR2221372.contigs.RAST.CDS.3314

83. 3-oxoacyl-[acyl-carrier-protein] synthase (n-C8:0), EC 2.3.1.41
   H+ + Hexanoyl-ACP (n-C6:0ACP) + Malonyl-[acyl-carrier protein] -> 3-Oxooctanoyl-[acyl-carrier protein] + acyl carrier protein + CO2  (cytoplasm)
   Genes: (ERR2221372.contigs.RAST.CDS.1892 and ERR2221372.contigs.RAST.CDS.1896) or ERR2221372.contigs.RAST.CDS.3522

84. 3-oxoacyl-[acyl-carrier-protein] reductase (n-C8:0), EC 1.1.1.100
   3-Oxooctanoyl-[acyl-carrier protein] + H+ + NADPH <-> (R)-3-Hydroxyoctanoyl-[acyl-carrier protein] + NADP+  (cytoplasm)
   Genes: ERR2221372.contigs.RAST.CDS.1014 or ERR2221372.contigs.RAST.CDS.787 or ERR2221372.contigs.RAST.CDS.4962 or ERR2221372.contigs.RAST.CDS.1894

85. 3-hydroxyacyl-[acyl-carrier-protein] dehydratase (n-C8:0), EC 4.2.1.59
   (R)-3-Hydroxyoctanoyl-[acyl-carrier protein] -> H2O + trans-Oct-2-enoyl-[acyl-carrier protein]  (cytoplasm)

86. enoyl-[acyl-carrier-protein] reductase (NADH) (n-C8:0), EC 1.3.1.9
   H+ + NADH + trans-Oct-2-enoyl-[acyl-carrier protein] -> NAD+ + Octanoyl-ACP (n-C8:0ACP)  (cytoplasm)
   Genes: ERR2221372.contigs.RAST.CDS.3314

87. 6-methyl-heptanoyl-ACPmalonyl-[acyl-carrier-protein] C-acyltransferase (decarboxylating), EC 2.3.1.41
   6-methyl-heptanoyl-ACP + H+ + Malonyl-[acyl-carrier protein] -> 8-methyl-3-oxo-nonanoyl-ACP + acyl carrier protein + CO2  (cytoplasm)
   Genes: ERR2221372.contigs.RAST.CDS.1896 and ERR2221372.contigs.RAST.CDS.1892

88. 8-methyl-3-oxo-nonanoyl-ACPNADP+ oxidoreductase, EC 1.1.1.100
   8-methyl-3-oxo-nonanoyl-ACP + H+ + NADPH <-> 8-methyl-3-hydroxy-nonanoyl-ACP + NADP+  (cytoplasm)
   Genes: ERR2221372.contigs.RAST.CDS.1894 or ERR2221372.contigs.RAST.CDS.4962 or ERR2221372.contigs.RAST.CDS.1014 or ERR2221372.contigs.RAST.CDS.787

89. 8-methyl-nonanoyl-ACPmalonyl-[acyl-carrier-protein] C-acyltransferase (decarboxylating), EC 2.3.1.41
   8-methyl-nonanoyl-ACP + H+ + Malonyl-[acyl-carrier protein] -> 10-methyl-3-oxo-undecanoyl-ACP + acyl carrier protein + CO2  (cytoplasm)
   Genes: ERR2221372.contigs.RAST.CDS.1892 and ERR2221372.contigs.RAST.CDS.1896

90. 10-methyl-3-oxo-undecanoyl-ACPNADP+ oxidoreductase, EC 1.1.1.100
   10-methyl-3-oxo-undecanoyl-ACP + H+ + NADPH <-> 10-methyl-3-hydroxy-undecanoyl-ACP + NADP+  (cytoplasm)
   Genes: ERR2221372.contigs.RAST.CDS.1894 or ERR2221372.contigs.RAST.CDS.4962 or ERR2221372.contigs.RAST.CDS.1014 or ERR2221372.contigs.RAST.CDS.787

91. beta-ketoacyl-ACP synthase, EC 2.3.1.41
   Acetyl-ACP + H+ + Malonyl-[acyl-carrier protein] -> acyl carrier protein + Acetoacetyl-ACP + CO2  (cytoplasm)
   Genes: (ERR2221372.contigs.RAST.CDS.1892 and ERR2221372.contigs.RAST.CDS.1896) or ERR2221372.contigs.RAST.CDS.3522

92. 3-oxoacyl-[acyl-carrier-protein] reductase (n-C4:0), EC 1.1.1.100
   Acetoacetyl-ACP + H+ + NADPH <-> (3R)-3-Hydroxyacyl-[acyl-carrier protein] + NADP+  (cytoplasm)
   Genes: ERR2221372.contigs.RAST.CDS.4962 or ERR2221372.contigs.RAST.CDS.1894 or ERR2221372.contigs.RAST.CDS.787 or ERR2221372.contigs.RAST.CDS.1014

93. 3-hydroxyacyl-[acyl-carrier-protein] dehydratase (n-C4:0), EC 4.2.1.59
   (3R)-3-Hydroxyacyl-[acyl-carrier protein] -> But-2-enoyl-[acyl-carrier protein] + H2O  (cytoplasm)

94. enoyl-[acyl-carrier-protein] reductase (NADH) (n-C4:0), EC 1.3.1.9
   But-2-enoyl-[acyl-carrier protein] + H+ + NADH -> Butyryl-ACP (n-C4:0ACP) + NAD+  (cytoplasm)
   Genes: ERR2221372.contigs.RAST.CDS.3314

95. 12-methyl-trans-tridec-2-enoyl-ACPNAD+ oxidoreductase (A-specific), EC 1.3.1.9
   12-methyl-trans-tridec-2-enoyl-ACP + H+ + NADH -> 12-methyl-tridecanoyl-ACP + NAD+  (cytoplasm)
   Genes: ERR2221372.contigs.RAST.CDS.3314

96. 14-methyl-trans-pentadec-2-enoyl-ACPNAD+ oxidoreductase (A-specific), EC 1.3.1.9
   14-methyl-trans-pentadec-2-enoyl-ACP + H+ + NADH -> 14-methyl-pentadecanoyl-ACP + NAD+  (cytoplasm)
   Genes: ERR2221372.contigs.RAST.CDS.3314

97. 4-methyl-trans-pent-2-enoyl-ACPNAD+ oxidoreductase (A-specific), EC 1.3.1.9
   4-methyl-trans-pent-2-enoyl-ACP + H+ + NADH -> 4-methyl-pentanoyl-ACP + NAD+  (cytoplasm)
   Genes: ERR2221372.contigs.RAST.CDS.3314

98. 6-methyl-trans-hept-2-enoyl-ACPNAD+ oxidoreductase (A-specific), EC 1.3.1.9
   6-methyl-trans-hept-2-enoyl-ACP + H+ + NADH -> 6-methyl-heptanoyl-ACP + NAD+  (cytoplasm)
   Genes: ERR2221372.contigs.RAST.CDS.3314

99. 8-methyl-trans-non-2-enoyl-ACPNAD+ oxidoreductase (A-specific), EC 1.3.1.9
   8-methyl-trans-non-2-enoyl-ACP + H+ + NADH -> 8-methyl-nonanoyl-ACP + NAD+  (cytoplasm)
   Genes: ERR2221372.contigs.RAST.CDS.3314

100. 3-hydroxyacyl-CoA dehydratase (3-hydroxyisobutyryl-CoA), EC 4.2.1.17
   2-Methylprop-2-enoyl-CoA + H2O -> (S)-3-Hydroxyisobutyryl-CoA  (cytoplasm)
   Genes: ERR2221372.contigs.RAST.CDS.3511 or ERR2221372.contigs.RAST.CDS.297

101. 2-Methylprop-2-enoyl-CoA (2-Methylbut-2-enoyl-CoA), EC 4.2.1.17
   2-methylcrotonoyl-CoA(4-) + H2O <-> (2S,3S)-3-hydroxy-2-methylbutanoyl-CoA(4-)  (cytoplasm)
   Genes: ERR2221372.contigs.RAST.CDS.3511 or ERR2221372.contigs.RAST.CDS.297

102. 3-hydroxyacyl-CoA dehydrogenase (2-Methylacetoacetyl-CoA), EC 1.1.1.35
   (2S,3S)-3-hydroxy-2-methylbutanoyl-CoA(4-) + NAD+ <-> 2-methylacetoacetyl-CoA(4-) + H+ + NADH  (cytoplasm)
   Genes: (ERR2221372.contigs.RAST.CDS.297 or ERR2221372.contigs.RAST.CDS.4597 or ERR2221372.contigs.RAST.CDS.3511) and unknown gene

103. Fatty-Acid- Coenzyme A Ligase (Tetradecanoate), EC 6.2.1.3
   ATP + CoA + tetradecanoate (n-C14:0) -> AMP + Diphosphate + Tetradecanoyl-CoA (n-C14:0CoA)  (cytoplasm)
   Genes: ERR2221372.contigs.RAST.CDS.4322

104. C160 Fatty Acid Activation, EC 6.2.1.3
   ATP + CoA + Hexadecanoate (n-C16:0) -> AMP + Palmitoyl-CoA (n-C16:0CoA) + Diphosphate  (cytoplasm)
   Genes: ERR2221372.contigs.RAST.CDS.4322

105. Fatty-Acid- Coenzyme A Ligase (Hexadecenoate)
   ATP + CoA + Hexadecenoate (n-C16:1) <-> AMP + Hexadecenoyl-CoA (n-C16:1CoA) + Diphosphate  (cytoplasm)
   Genes: ERR2221372.contigs.RAST.CDS.4322

106. C180 Fatty Acid Activation, EC 6.2.1.3
   ATP + CoA + octadecanoate (n-C18:0) -> AMP + Diphosphate + Stearoyl-CoA (n-C18:0CoA)  (cytoplasm)
   Genes: ERR2221372.contigs.RAST.CDS.4322

107. C181 Fatty Acid Activation, EC 6.2.1.3
   ATP + CoA + octadecenoate (n-C18:1) -> AMP + Octadecenoyl-CoA (n-C18:1CoA) + Diphosphate  (cytoplasm)
   Genes: ERR2221372.contigs.RAST.CDS.4322

108. fatty-acid--CoA ligase (ANTEISO15), EC 6.2.1.3
   ATP + CoA + Fatty acid (Anteiso-C15:0) <-> fa4coa,Anteiso-C15:0 CoA Anteisopentadecanoyl-CoA + AMP + Diphosphate  (cytoplasm)
   Genes: ERR2221372.contigs.RAST.CDS.4322

109. fatty-acid--CoA ligase (ANTEISO17), EC 6.2.1.3
   ATP + CoA + Fatty acid (Anteiso-C17:0) <-> fa12coa,Anteiso-C17:0 CoA Anteisoheptadecanoyl-CoA + AMP + Diphosphate  (cytoplasm)
   Genes: ERR2221372.contigs.RAST.CDS.4322

110. fatty-acid--CoA ligase (ISO14), EC 6.2.1.3
   ATP + CoA + Fatty acid (Iso-C14:0) <-> AMP + fa1coa,Iso-C14:0 CoA Isotetradecanoyl-CoA + Diphosphate  (cytoplasm)
   Genes: ERR2221372.contigs.RAST.CDS.4322

111. fatty-acid--CoA ligase (ISO15), EC 6.2.1.3
   ATP + CoA + Fatty acid (Iso-C15:0) <-> AMP + fa3coa,Iso-C15:0 CoA Isopentadecanoyl-CoA + Diphosphate  (cytoplasm)
   Genes: ERR2221372.contigs.RAST.CDS.4322

112. fatty-acid--CoA ligase (ISO16), EC 6.2.1.3
   ATP + CoA + Fatty acid (iso-C16:0) <-> AMP + fa6coa,Iso-C16:0 CoA Isohexadecanoyl-CoA + Diphosphate  (cytoplasm)
   Genes: ERR2221372.contigs.RAST.CDS.4322

113. fatty-acid--CoA ligase (ISO17), EC 6.2.1.3
   ATP + CoA + Fatty acid (Iso-C17:0) <-> AMP + fa11coa, Iso-C17:0 CoA Isoheptadecanoyl-CoA + Diphosphate  (cytoplasm)
   Genes: ERR2221372.contigs.RAST.CDS.4322

114. 3-hydroxyacyl-CoA dehydrogenase (acetoacetyl-CoA), EC 1.1.1.35
   Acetoacetyl-CoA + H+ + NADH <-> (S)-3-hydroxybutanoyl-CoA(4-) + NAD+  (cytoplasm)
   Genes: unknown gene and (ERR2221372.contigs.RAST.CDS.3511 or ERR2221372.contigs.RAST.CDS.4597 or ERR2221372.contigs.RAST.CDS.297)

115. 3-hydroxyacyl-CoA dehydratase (3-hydroxybutanoyl-CoA), EC 4.2.1.17
   (S)-3-hydroxybutanoyl-CoA(4-) <-> crotonoyl-CoA(4-) + H2O  (cytoplasm)
   Genes: ERR2221372.contigs.RAST.CDS.3511 or ERR2221372.contigs.RAST.CDS.297

116. 3-hydroxyacyl-CoA dehydrogenase (3-oxohexanoyl-CoA), EC 1.1.1.35
   3-Oxohexanoyl-CoA + H+ + NADH <-> (S)-3-Hydroxyhexanoyl-CoA + NAD+  (cytoplasm)
   Genes: unknown gene and (ERR2221372.contigs.RAST.CDS.297 or ERR2221372.contigs.RAST.CDS.4597 or ERR2221372.contigs.RAST.CDS.3511)

117. 3-hydroxyacyl-CoA dehydrogenase (3-oxooctanoyl-CoA), EC 1.1.1.35
   3-Oxooctanoyl-CoA + H+ + NADH <-> (S)-3-Hydroxyoctanoyl-CoA + NAD+  (cytoplasm)
   Genes: (ERR2221372.contigs.RAST.CDS.3511 or ERR2221372.contigs.RAST.CDS.4597 or ERR2221372.contigs.RAST.CDS.297) and unknown gene

118. 3-hydroxyacyl-CoA dehydratase (3-hydroxyoctanoyl-CoA), EC 4.2.1.17
   (S)-3-Hydroxyoctanoyl-CoA <-> H2O + trans-Oct-2-enoyl-CoA  (cytoplasm)
   Genes: ERR2221372.contigs.RAST.CDS.297 or ERR2221372.contigs.RAST.CDS.3511

119. 3-hydroxyacyl-CoA dehydrogenase (3-oxodecanoyl-CoA), EC 1.1.1.35
   3-Oxodecanoyl-CoA + H+ + NADH <-> (S)-3-Hydroxydecanoyl-CoA + NAD+  (cytoplasm)
   Genes: unknown gene and (ERR2221372.contigs.RAST.CDS.297 or ERR2221372.contigs.RAST.CDS.3511 or ERR2221372.contigs.RAST.CDS.4597)

120. 3-hydroxyacyl-CoA dehydratase (3-hydroxydecanoyl-CoA), EC 4.2.1.17
   (S)-3-Hydroxydecanoyl-CoA <-> trans-Dec-2-enoyl-CoA + H2O  (cytoplasm)
   Genes: ERR2221372.contigs.RAST.CDS.297 or ERR2221372.contigs.RAST.CDS.3511

121. 3-hydroxyacyl-CoA dehydrogenase (3-oxododecanoyl-CoA), EC 1.1.1.35
   3-Oxododecanoyl-CoA + H+ + NADH <-> (S)-3-Hydroxydodecanoyl-CoA + NAD+  (cytoplasm)
   Genes: (ERR2221372.contigs.RAST.CDS.4597 or ERR2221372.contigs.RAST.CDS.3511 or ERR2221372.contigs.RAST.CDS.297) and unknown gene

122. 3-hydroxyacyl-CoA dehydratase (3-hydroxydodecanoyl-CoA), EC 4.2.1.17
   (S)-3-Hydroxydodecanoyl-CoA <-> trans-Dodec-2-enoyl-CoA + H2O  (cytoplasm)
   Genes: ERR2221372.contigs.RAST.CDS.297 or ERR2221372.contigs.RAST.CDS.3511

123. 3-hydroxyacyl-CoA dehydrogenase (3-oxotetradecanoyl-CoA), EC 1.1.1.35
   3-Oxotetradecanoyl-CoA + H+ + NADH <-> (S)-3-Hydroxytetradecanoyl-CoA + NAD+  (cytoplasm)
   Genes: (ERR2221372.contigs.RAST.CDS.297 or ERR2221372.contigs.RAST.CDS.4597 or ERR2221372.contigs.RAST.CDS.3511) and unknown gene

124. 3-hydroxyacyl-CoA dehydratase (3-hydroxytetradecanoyl-CoA), EC 4.2.1.17
   (S)-3-Hydroxytetradecanoyl-CoA <-> H2O + trans-Tetradec-2-enoyl-CoA  (cytoplasm)
   Genes: ERR2221372.contigs.RAST.CDS.297 or ERR2221372.contigs.RAST.CDS.3511

125. 3-hydroxyacyl-CoA dehydrogenase (3-oxohexadecanoyl-CoA), EC 1.1.1.35
   3-oxopalmitoyl-CoA(4-) + H+ + NADH <-> (S)-3-Hydroxyhexadecanoyl-CoA + NAD+  (cytoplasm)
   Genes: unknown gene and (ERR2221372.contigs.RAST.CDS.297 or ERR2221372.contigs.RAST.CDS.3511 or ERR2221372.contigs.RAST.CDS.4597)

126. 3-hydroxyacyl-CoA dehydratase (3-hydroxyhexadecanoyl-CoA), EC 4.2.1.17
   (S)-3-Hydroxyhexadecanoyl-CoA <-> H2O + trans-Hexadec-2-enoyl-CoA  (cytoplasm)
   Genes: ERR2221372.contigs.RAST.CDS.297 or ERR2221372.contigs.RAST.CDS.3511

127. 3-hydroxyadipyl-CoA dehydrogenase (NADH), EC 1.1.1.35
   (3S)-3-Hydroxyadipyl-CoA + NAD+ -> H+ + NADH + 3-Oxoadipyl-CoA  (cytoplasm)
   Genes: (ERR2221372.contigs.RAST.CDS.4597 or ERR2221372.contigs.RAST.CDS.3511 or ERR2221372.contigs.RAST.CDS.297) and unknown gene

Genes: ERR2221372.contigs.RAST.CDS.1894, ERR2221372.contigs.RAST.CDS.4962, ERR2221372.contigs.RAST.CDS.1014, ERR2221372.contigs.RAST.CDS.787, ERR2221372.contigs.RAST.CDS.1892, ERR2221372.contigs.RAST.CDS.1896, ERR2221372.contigs.RAST.CDS.3522, ERR2221372.contigs.RAST.CDS.3314, ERR2221372.contigs.RAST.CDS.3511, ERR2221372.contigs.RAST.CDS.297, ERR2221372.contigs.RAST.CDS.4322, ERR2221372.contigs.RAST.CDS.4597